Photosynthesis > photophosphorylation > cytochrome b6/f complex > assembly > CCB cytochrome b6 maturation system (system IV) > assembly factor (CCB3)
Lactuca sativa, MapMan bin assignment (PLAZA 5.0)

Identifier: 1.1.2.9.1.3
Parent bin: Photosynthesis > photophosphorylation > cytochrome b6/f complex > assembly > CCB cytochrome b6 maturation system (system IV)

Genes assigned to this bin (1):
- Lsat_1_v5_gn_3_33800
